Organism: Sequoiadendron giganteum
Source: MapMan bin assignment (PLAZA 5.0)

Genes assigned to this bin (6):
SEGI_03441, SEGI_07548, SEGI_12225, SEGI_19585, SEGI_32617, SEGI_35178

MapMan bin: Amino acid metabolism > biosynthesis > shikimate family > phenylalanine and tyrosine > arogenate dehydrogenase (ADH)
Identifier: 4.1.5.2.3
Parent bin: Amino acid metabolism > biosynthesis > shikimate family > phenylalanine and tyrosine
